Organism: Micrococcus cohnii. Proteins placed by automatic annotation (unreviewed entries).

Sub-pathway: AMP from IMP
Step 1 of 2: adenylosuccinate synthase (EC 6.3.4.4). Genes: purA (HDA30_001915, A0A7W7GQH8)
  IMP + L-aspartate + GTP = N(6)-(1,2-dicarboxyethyl)-AMP + GDP + phosphate + 2 H(+) [RHEA:15753]

Pathway: AMP biosynthesis via de novo pathway (purine metabolism) in Micrococcus cohnii.
